MapMan bin: Coenzyme metabolism > coenzyme A synthesis > pantothenate synthesis > ketopantoate hydroxymethyltransferase
Species: Chondrus crispus
Database: MapMan bin assignment (Mercator4 X4, Ensembl Plants 39)
Identifier: 7.4.1.1
Parent bin: Coenzyme metabolism > coenzyme A synthesis > pantothenate synthesis

Genes assigned to this bin (1):
- CHC_T00001868001 (hypothetical protein)
